L-lysine biosynthesis via DAP pathway in Winogradskyella endarachnes

Class: Amino-acid biosynthesis. Proteins placed by automatic annotation (unreviewed entries).

Sub-pathway: (S)-tetrahydrodipicolinate from L-aspartate
Step 1 of 4: aspartate kinase (EC 2.7.2.4). Genes: GN138_13165 (A0A6L6UBN7), GN138_15450 (A0A6L6UC84)
  L-aspartate + ATP = 4-phospho-L-aspartate + ADP [RHEA:23776]
Step 1 of 4: aspartate kinase (EC 2.7.2.4); homoserine dehydrogenase (EC 1.1.1.3). Genes: thrA (GN138_02395, A0A6L6U8S3)
  L-aspartate + ATP = 4-phospho-L-aspartate + ADP [RHEA:23776]
  L-homoserine + NAD(+) = L-aspartate 4-semialdehyde + NADH + H(+) [RHEA:15757]
  L-homoserine + NADP(+) = L-aspartate 4-semialdehyde + NADPH + H(+) [RHEA:15761]
Step 2 of 4: aspartate-semialdehyde dehydrogenase (EC 1.2.1.11). Genes: asd (GN138_12065, A0A6L6UA93)
  L-aspartate 4-semialdehyde + phosphate + NADP(+) = 4-phospho-L-aspartate + NADPH + H(+) [RHEA:24284]
Step 3 of 4: 4-hydroxy-tetrahydrodipicolinate synthase (EC 4.3.3.7). Genes: dapA (GN138_00165, A0A6L6U476)
  L-aspartate 4-semialdehyde + pyruvate = (2S,4S)-4-hydroxy-2,3,4,5-tetrahydrodipicolinate + H2O + H(+) [RHEA:34171]
Step 4 of 4: 4-hydroxy-tetrahydrodipicolinate reductase (EC 1.17.1.8). Genes: dapB (GN138_04070, A0A6L6U5X8)
  (S)-2,3,4,5-tetrahydrodipicolinate + NADP(+) + H2O = (2S,4S)-4-hydroxy-2,3,4,5-tetrahydrodipicolinate + NADPH + H(+) [RHEA:35331]
  (S)-2,3,4,5-tetrahydrodipicolinate + NAD(+) + H2O = (2S,4S)-4-hydroxy-2,3,4,5-tetrahydrodipicolinate + NADH + H(+) [RHEA:35323]

Sub-pathway: DL-2,6-diaminopimelate from LL-2,6-diaminopimelate
Step 1 of 1: diaminopimelate epimerase (EC 5.1.1.7). Genes: dapF (GN138_00060, A0A6L6U7L7)
  (2S,6S)-2,6-diaminopimelate = meso-2,6-diaminopimelate [RHEA:15393]

Sub-pathway: L-lysine from DL-2,6-diaminopimelate
Step 1 of 1: diaminopimelate decarboxylase (EC 4.1.1.20). Genes: lysA (GN138_06595, A0A6L6UB32)
  meso-2,6-diaminopimelate + H(+) = L-lysine + CO2 [RHEA:15101]
